EMBL GEMs bacterium MS4: Purine and Pyrimidine Biosynthesis
Organism: bacterium MS4
23 reactions and 23 genes.
The model file names no subsystems; reactions are grouped by the subsystem or pathway that their identifiers have in BiGG, VMH, KEGG or MetaCyc, so a group may be only a fragment of its pathway.

reaction | equation | compartment | EC | gene rule | PMID
Adenylosuccinate synthase | L-Aspartate + GTP + IMP => N6-(1,2-Dicarboxyethyl)-AMP + GDP + 2 H+ + Phosphate | cytosol | 6.3.4.4 | WP_038324028.1 | -
Adenylsuccinate lyase | N6-(1,2-Dicarboxyethyl)-AMP <=> AMP + Fumarate | cytosol | 4.3.2.2 | WP_038324027.1 | -
Adenylosuccinate lyase | (S)-2-[5-Amino-1-(5-phospho-D-ribosyl)imidazole-4-carboxamido]succinate <=> 5-Amino-1-(5-Phospho-D-ribosyl)imidazole-4-carboxamide + Fumarate | cytosol | 4.3.2.2 | WP_038324027.1 | -
Phosphoribosylaminoimidazolecarboxamide formyltransferase | 10-Formyltetrahydrofolate + 5-Amino-1-(5-Phospho-D-ribosyl)imidazole-4-carboxamide <=> 5-Formamido-1-(5-phospho-D-ribosyl)imidazole-4-carboxamide + 5,6,7,8-Tetrahydrofolate | cytosol | 2.1.2.3 | WP_038324268.1 | -
IMP cyclohydrolase | H2O + IMP <=> 5-Formamido-1-(5-phospho-D-ribosyl)imidazole-4-carboxamide | cytosol | 3.5.4.10 | WP_038324268.1 | -
Phosphoribosylglycinamide formyltransferase | 10-Formyltetrahydrofolate + N1-(5-Phospho-D-ribosyl)glycinamide <=> N2-Formyl-N1-(5-phospho-D-ribosyl)glycinamide + H+ + 5,6,7,8-Tetrahydrofolate | cytosol | 2.1.2.2 | WP_038324273.1 | -
Phosphoribosylformylglycinamidine synthase | ATP + N2-Formyl-N1-(5-phospho-D-ribosyl)glycinamide + L-Glutamine + H2O => ADP + 2-(Formamido)-N1-(5-phospho-D-ribosyl)acetamidine + L-Glutamate + H+ + Phosphate | cytosol | 6.3.5.3 | WP_038323062.1 | -
Phosphoribosylaminoimidazole synthase | ATP + 2-(Formamido)-N1-(5-phospho-D-ribosyl)acetamidine => ADP + 5-amino-1-(5-phospho-D-ribosyl)imidazole + 2 H+ + Phosphate | cytosol | 6.3.3.1 | WP_038324275.1 | -
Phosphoribosylaminoimidazole carboxylase | 5-amino-1-(5-phospho-D-ribosyl)imidazole + ATP + Bicarbonate => 5-phosphoribosyl-5-carboxyaminoimidazole + ADP + H+ + Phosphate | cytosol | 6.3.4.18 | WP_038322027.1 | -
Phosphoribosylaminoimidazole carboxylase (mutase rxn) | 5-amino-1-(5-phospho-D-ribosyl)imidazole-4-carboxylate <=> 5-phosphoribosyl-5-carboxyaminoimidazole | cytosol | 5.4.99.18 | WP_038322027.1 | -
Aspartate carbamoyltransferase | L-Aspartate + Carbamoyl phosphate => N-Carbamoyl-L-aspartate + H+ + Phosphate | cytosol | 2.1.3.2 | WP_038322553.1 and WP_038322554.1 | -
Dihydroorotase | (S)-Dihydroorotate + H2O <=> N-Carbamoyl-L-aspartate + H+ | cytosol | 3.5.2.3 | WP_038325884.1 or WP_081928207.1 | -
CTP synthase (glutamine) | ATP + L-Glutamine + H2O + UTP => ADP + CTP + L-Glutamate + 2 H+ + Phosphate | cytosol | 6.3.4.2 | WP_038324685.1 | -
Dihydroorotic acid (menaquinone-8) | (S)-Dihydroorotate + Menaquinone 8 => Menaquinol 8 + Orotate | cytosol | - | WP_038325882.1 and WP_081928398.1 | -
Orotate phosphoribosyltransferase | Orotidine 5'-phosphate + Diphosphate <=> Orotate + 5-Phospho-alpha-D-ribose 1-diphosphate | cytosol | 2.4.2.10 | WP_038324214.1 | -
Glutamine phosphoribosyldiphosphate amidotransferase | L-Glutamine + H2O + 5-Phospho-alpha-D-ribose 1-diphosphate => L-Glutamate + Diphosphate + 5-Phospho-beta-D-ribosylamine | cytosol | 2.4.2.14 | WP_038324476.1 | -
Phosphoribosylglycinamide synthase | ATP + Glycine + 5-Phospho-beta-D-ribosylamine <=> ADP + N1-(5-Phospho-D-ribosyl)glycinamide + H+ + Phosphate | cytosol | 6.3.4.13 | WP_038324267.1 | -
Dihydoorotic acid dehydrogenase  irreversible | (S)-Dihydroorotate + O2 => Hydrogen peroxide + Orotate | cytosol | 1.3.99.11 | WP_038325882.1 and WP_081928398.1 | -
IMP dehydrogenase | H2O + IMP + NAD+ => H+ + NADH + Xanthosine 5'-phosphate | cytosol | 1.1.1.205 | WP_038322405.1 or WP_038324554.1 | -
GMP synthase | ATP + L-Glutamine + H2O + Xanthosine 5'-phosphate => AMP + L-Glutamate + GMP + 2 H+ + Diphosphate | cytosol | 6.3.5.2 | WP_038324478.1 | -
Guanylate kinase  GMPdATP | DATP + GMP <=> DADP + GDP | cytosol | 2.7.4.8 | WP_038324129.1 | -
Orotidine-5'-phosphate decarboxylase | H+ + Orotidine 5'-phosphate => CO2 + UMP | cytosol | 4.1.1.23 | WP_038325883.1 | -
Phosphoribosylaminoimidazolesuccinocarboxamide synthase | 5-amino-1-(5-phospho-D-ribosyl)imidazole-4-carboxylate + L-Aspartate + ATP => (S)-2-[5-Amino-1-(5-phospho-D-ribosyl)imidazole-4-carboxamido]succinate + ADP + H+ + Phosphate | cytosol | 6.3.2.6 | WP_038324474.1 | -

Genes: WP_038324027.1, WP_038324028.1, WP_038324268.1, WP_038322027.1, WP_038322553.1, WP_038322554.1, WP_038324685.1, WP_038325882.1, WP_081928398.1, WP_038325884.1, WP_081928207.1, WP_038324273.1, WP_038324129.1, WP_038324476.1, WP_038324478.1, WP_038322405.1, WP_038324554.1, WP_038325883.1, WP_038324214.1, WP_038324267.1, WP_038324275.1, WP_038324474.1, WP_038323062.1